Cellular respiration > oxidative phosphorylation > ATP synthase complex > assembly > ATP12 chaperone
Chondrus crispus, MapMan bin assignment (Mercator4 X4, Ensembl Plants 39)

Identifier: 2.4.6.3.3
Parent bin: Cellular respiration > oxidative phosphorylation > ATP synthase complex > assembly

Genes assigned to this bin (1):
- CHC_T00007556001 (hypothetical protein)
